Taurine and hypotaurine metabolism - Dyadobacter chenwenxiniae
KEGG pathway dcn00430
Organism: Dyadobacter chenwenxiniae (Prokaryotes > Bacteria > Bacteroidota > Dyadobacter)
Derived from the reference map by orthology, which does not show that the pathway is active here.
Class: Metabolism > Metabolism of other amino acids

Phosphate acetyltransferase-acetate kinase pathway, acetyl-CoA => acetate (module M00579, complete in this genome):
1. Acetyl-CoA <=> Acetyl phosphate. Acetyl-CoA + Orthophosphate <=> CoA + Acetyl phosphate (R00230, EC 2.3.1.8). Catalysed by phosphate acetyltransferase: pta (MUK70_30215).
2. Acetyl phosphate <=> Acetate. ATP + Acetate <=> ADP + Acetyl phosphate (R00315, EC 2.7.2.1). Catalysed by acetate kinase: MUK70_30220.

Further reactions:
Taurine => 5-L-Glutamyl-taurine. (5-L-Glutamyl)-peptide + Taurine <=> Peptide + 5-L-Glutamyl-taurine (R01687, EC 2.3.2.2). Catalysed by gamma-glutamyltranspeptidase / glutathione hydrolase: MUK70_14930, ggt (MUK70_22860).
L-Alanine <=> Pyruvate. L-Alanine + NAD+ + H2O <=> Pyruvate + Ammonia + NADH + H+ (R00396, EC 1.4.1.1). Catalysed by alanine dehydrogenase: ald (MUK70_02225), MUK70_16950.

Modules complete in this genome:
Phosphate acetyltransferase-acetate kinase pathway, acetyl-CoA => acetate (M00579)
